# Redox homeostasis > glutathione-based redox regulation > glutathione degradation

Organism: Prasinoderma coloniale
Source: MapMan bin assignment (PLAZA 5.0)

Redox homeostasis > glutathione-based redox regulation > glutathione degradation > gamma-glutamyl cyclotransferase (1):
PRCOL_00001061

Redox homeostasis > glutathione-based redox regulation > glutathione degradation > oxoprolinase (1):
PRCOL_00004137

Redox homeostasis > glutathione-based redox regulation > glutathione degradation > deaminated-glutathione amidase (1):
PRCOL_00001000

Identifier: 10.3.2
Parent bin: Redox homeostasis > glutathione-based redox regulation
Child terms with annotated genes: Redox homeostasis > glutathione-based redox regulation > glutathione degradation > gamma-glutamyl cyclotransferase (1); Redox homeostasis > glutathione-based redox regulation > glutathione degradation > oxoprolinase (1); Redox homeostasis > glutathione-based redox regulation > glutathione degradation > deaminated-glutathione amidase (1)
